Organism: Pseudomonas duriflava. Proteins placed by automatic annotation (unreviewed entries).

Member: phosphatidylglycerol--prolipoprotein diacylglyceryl transferase (EC 2.5.1.145). Genes: lgt (IQ22_03416, A0A562Q6C2)
  L-cysteinyl-[prolipoprotein] + a 1,2-diacyl-sn-glycero-3-phospho-(1'-sn-glycerol) = an S-1,2-diacyl-sn-glyceryl-L-cysteinyl-[prolipoprotein] + sn-glycerol 1-phosphate + H(+) [RHEA:56712]

Pathway: lipoprotein biosynthesis (diacylglyceryl transfer) (protein modification) in Pseudomonas duriflava.
